Pathway: Lysine degradation - Winkia neuii subsp. anitrata
KEGG pathway wne00310
Organism: Winkia neuii subsp. anitrata (Prokaryotes > Bacteria > Actinomycetota > Winkia)
Derived from the reference map by orthology, which does not show that the pathway is active here.
Only part of this genome's gene assignments is listed here.
Class: Metabolism > Amino acid metabolism

Reactions:
- 5-Aminopentanoate <=> 5-Oxopentanoate. 5-Aminopentanoate + 2-Oxoglutarate <=> 5-Oxopentanoate + L-Glutamate (R02274, EC 2.6.1.48). Catalysed by 4-aminobutyrate aminotransferase / (S)-3-amino-2-methylpropionate transaminase / 5-aminovalerate transaminase: gabT (PIG85_04930).
- 5-Oxopentanoate <=> Glutarate. 5-Oxopentanoate + NAD+ + H2O <=> Glutarate + NADH + H+ (R02401, EC 1.2.1.20). Catalysed by succinate-semialdehyde dehydrogenase / glutarate-semialdehyde dehydrogenase: PIG85_04940, PIG85_07390.
- Enzyme N6-(dihydrolipoyl)lysine => Enzyme N6-(lipoyl)lysine. Enzyme N6-(dihydrolipoyl)lysine + NAD+ <=> Enzyme N6-(lipoyl)lysine + NADH + H+ (R07618, EC 1.8.1.4). Catalysed by dihydrolipoyl dehydrogenase: lpdA (PIG85_05050).
